Chromatin organisation > post-translational histone modification > histone deacetylation > HD1 histone deacetylase family > class-I histone deacetylase activities > SNL-HDA19 histone deacetylase complex > associated component SAP30
Anthoceros agrestis, MapMan bin assignment (PLAZA 5.0)

Identifier: 12.3.2.1.1.2.4
Parent bin: Chromatin organisation > post-translational histone modification > histone deacetylation > HD1 histone deacetylase family > class-I histone deacetylase activities > SNL-HDA19 histone deacetylase complex

Genes assigned to this bin (1):
- AagrBONN_evm.TU.Sc2ySwM_228.426
